A KEGG organism pathway
Organism: Electrophorus electricus (electric eel) (Eukaryotes > Animals > Fishes > Gymnotiformes)
The steps and any description are KEGG's general ones. This genome's genes are matched to them by orthology.

Interactions and regulation (reference wiring, genes placed by orthology)
Key: -> activation, -| inhibition, => induced expression, =| repressed expression, --- binding, -+- dissociation, ..> indirect effect, -/- lost interaction, ... state change.
L-Leucine -| sesn2
sesn2 -| mios group (mios, seh1l, wdr24, wdr59, sec13)
mios group -| depdc5/nprl2/nprl3
depdc5/nprl2/nprl3 -| rraga
rraga --- rragca/rragd/rragcb
L-Arginine -| castor1
castor1 -| mios group
castor1 --- castor2
slc7a5 --- slc3a2b/113579831 [SLC3A2]
AMP -> prkaa1/prkaa2
prkaa1/prkaa2 -> the complex of tsc1b/tsc1a/tsc2 + tbc1d7 (phosphorylation)
prkaa1/prkaa2 -| mtor (phosphorylation)
the complex of tsc1b/tsc1a/tsc2 + tbc1d7 -| rheb/rhebl1
rheb/rhebl1 -> mtor
mtor --- mlst8; telo2; rptor; tti1
mtor -> clip1a/clip1b; grb10b/grb10a; lpin1b group (lpin1b, lpin1a, lpin2, zgc:123305); rps6kb1b/113568160 [RPS6KB] (phosphorylation)
mtor -| ulk1b/ulk1a/ulk2 (phosphorylation)
telo2 --- tti1
rps6kb1b/113568160 [RPS6KB] -> eif4bb/eif4ba; rps6 (phosphorylation)
the complex of stk11 + strada/stradb + cab39l/cab39l1/cab39 -> prkaa1/prkaa2 (phosphorylation)
slc38a9 -> lamtor1 group (lamtor1, lamtor2, lamtor3, lamtor4, lamtor5)
lamtor1 group -> the complex of rraga + rragca/rragd/rragcb
the complex of rraga + rragca/rragd/rragcb -> mtor
atp6v1ab group (atp6v1ab, atp6v1b2b, atp6v1b2a, atp6v1c1a, atp6v1d, atp6v1e1b, atp6v1e1a, atp6v1f, atp6v1g1, atp6v1h, 113570270 [ATPeV1A]) -> lamtor1 group
fnip1/fnip2 --- flcn
the complex of flcn + fnip1/fnip2 -> the complex of rraga + rragca/rragd/rragcb
skp2 -| rraga (ubiquitination)
rnf152 -| rraga (ubiquitination)
wnt1 group (wnt1, wnt2bb, wnt2, wnt2ba, wnt3, wnt3a, wnt4b, wnt4, wnt5a, wnt5b, wnt6a, wnt6b, wnt7ab, wnt7b, wnt7bb, wnt7aa, wnt8b, wnt9b, wnt9a, wnt10b, wnt10a, wnt11, wnt11f2, wnt16, 113587179 [WNT8], 113587180 [WNT8]) -> the complex of fzd1 group (fzd1, fzd7a, fzd7b, fzd2, fzd3b, fzd3a, fzd4, fzd8a, fzd6, fzd9a, fzd9b, fzd10) + lrp5/lrp6
the complex of fzd1 group + lrp5/lrp6 -> dvl2 group (dvl2, dvl3a, dvl3b, dvl1b, dvl1a)
dvl2 group -| gsk3ba
gsk3ba -> the complex of tsc1b/tsc1a/tsc2 + tbc1d7 (phosphorylation)
tnfb -> tnfrsf1a/si:ch211-112c15.8
tnfrsf1a/si:ch211-112c15.8 -> ikbkb
ikbkb -| the complex of tsc1b/tsc1a/tsc2 + tbc1d7 (phosphorylation)
fzd1 group --- lrp5/lrp6
ddit4/113580945 [DDIT4] -> the complex of tsc1b/tsc1a/tsc2 + tbc1d7
deptor/si:dkeyp-97e7.9 -| mtor
ptenb/ptena -| Phosphatidylinositol-3,4,5-trisphosphate (phosphorylation)
Phosphatidylinositol-3,4,5-trisphosphate -> pdpk1a/pdpk1b
pdpk1a/pdpk1b -> akt2 group (akt2, akt1, akt3a, akt3b) (phosphorylation)
akt2 group -> chuk
akt2 group -| akt1s1; the complex of tsc1b/tsc1a/tsc2 + tbc1d7 (phosphorylation)
akt1s1 -| rptor; mtor
chuk -> mtor (phosphorylation)
mtor --- rictorb
mtor -> rhocb group (rhocb, rhoab, rhoca, rhoac, rhoaa, 113582797 [RHOA]); prkcab group (prkcab, prkcba, prkcbb, 113588773 [PRKCB]); sgk2b/sgk1/si:ch211-195b13.1 (phosphorylation)
rictorb --- mapkap1; prr5a/prr5l/113585493 [PRR5]
igf1/ins -> igf1ra/igf1rb/insra
igf1ra/igf1rb/insra -> grb2b/grb2a; irs1/si:ch73-335l21.1
grb2b/grb2a -> sos2/sos1
sos2/sos1 -> hrasb group (hrasb, hrasa, kras, nras, zgc:55558)
hrasb group -> braf/raf1a/raf1b
braf/raf1a/raf1b -> map2k1/map2k2b/map2k2a (phosphorylation)
map2k1/map2k2b/map2k2a -> mapk1/mapk3 (phosphorylation)
mapk1/mapk3 -> rps6ka3a group (rps6ka3a, rps6ka3b, rps6kal, rps6ka2, rps6ka1) (phosphorylation)
mapk1/mapk3 -| the complex of tsc1b/tsc1a/tsc2 + tbc1d7 (phosphorylation)
rps6ka3a group -| the complex of tsc1b/tsc1a/tsc2 + tbc1d7 (phosphorylation)
irs1/si:ch73-335l21.1 -> pik3ca group (pik3ca, pik3cd, pik3cb, pik3r3b, pik3r1) (phosphorylation)
pik3ca group -> Phosphatidylinositol-3,4,5-trisphosphate
pik3ca group -> mtor (phosphorylation)
grb10b/grb10a -| igf1ra/igf1rb/insra
rps6kb1b/113568160 [RPS6KB] -| irs1/si:ch73-335l21.1 (phosphorylation)

Genes
lamtor5 (113567501): ragulator complex protein LAMTOR5 [K16344]
lrp5 (113567556): low-density lipoprotein receptor-related protein 5-like [K03068]
dvl2 (113567687): segment polarity protein dishevelled homolog DVL-2 [K02353]
fzd9a (113567826): frizzled-9-like [K02842]
mios (113567838): GATOR complex protein MIOS isoform X1 [K20407]
pik3r3b (113567981): phosphatidylinositol 3-kinase regulatory subunit gamma isoform X1 [K02649]
eif4bb (113567992): translation initiation factor 4B [K03258]
lpin1b (113568114): phosphatidate phosphatase LPIN1-like [K15728; EC 3.1.3.4]
113568160: ribosomal protein S6 kinase beta-2-like isoform X1 [K04688; EC 2.7.11.1]
akt2 (113568414): RAC-beta serine/threonine-protein kinase [K04456; EC 2.7.11.1]
eif4ea (113568457): translation initiation factor 4E [K03259]
pik3ca (113568728): phosphatidylinositol 4,5-bisphosphate 3-kinase catalytic subunit alpha isoform [K00922; EC 2.7.1.153]
nprl2 (113569228): GATOR complex protein NPRL2 [K20405]
zgc:123305 (113569658): phosphatidate phosphatase LPIN2-like isoform X1 [K15728; EC 3.1.3.4]
ulk2 (113569687): serine/threonine-protein kinase ULK2 isoform X1 [K08269; EC 2.7.11.1]
strada (113569802): STE20-related kinase adapter protein alpha isoform X1 [K08271]
si:ch211-112c15.8 (113569968): tumor necrosis factor receptor superfamily member 1A [K03158]
dvl3a (113570143): segment polarity protein dishevelled [K02353]
rps6ka3a (113570189): ribosomal protein S6 kinase alpha-3 isoform X1 [K04373; EC 2.7.11.1]
prkaa1 (113570222): 5'-AMP-activated protein kinase catalytic subunit alpha-1 [K07198; EC 2.7.11.31]
113570270: V-type proton ATPase catalytic subunit A-like [K02145; EC 7.1.2.2]
stradb (113570312): STE20-related kinase adapter protein beta [K17532]
deptor (113570591): DEP domain-containing mTOR-interacting protein isoform X1 [K20402]
flcn (113570667): folliculin [K09594]
wdr59 (113570871): GATOR complex protein WDR59 [K20409]
akt1 (113571342): RAC-alpha serine/threonine-protein kinase isoform X1 [K04456; EC 2.7.11.1]
tbc1d7 (113571852): TBC1 domain family member 7-like [K20396]
fzd1 (113571960): frizzled-1-like [K02432]
sgk2b (113571961): serine/threonine-protein kinase Sgk1-like isoform X1 [K13302; EC 2.7.11.1]
rnf152 (113571975): E3 ubiquitin-protein ligase RNF152 [K15705; EC 2.3.2.27]
wnt2bb (113572035): protein Wnt-2b [K00182]
rhocb (113572085): rho-related GTP-binding protein RhoA-D [K04513]
rragca (113572219): ras-related GTP-binding protein C [K16186]
raf1a (113572287): RAF proto-oncogene serine/threonine-protein kinase-like isoform X1 [K04366; EC 2.7.11.1]
wnt7ab (113572305): protein Wnt-7a [K00572]
si:dkeyp-97e7.9 (113572368): DEP domain-containing mTOR-interacting protein-like [K20402]
atp6v1g1 (113572462): V-type H+-transporting ATPase subunit G [K02152]
braf (113572532): serine/threonine-protein kinase B-raf isoform X1 [K04365; EC 2.7.11.1]
wnt7b (113572548): protein Wnt-7b [K00572]
rheb (113572666): GTP-binding protein Rheb [K07208]
ddit4 (113572807): DNA damage-inducible transcript 4 protein [K08270]
ulk1b (113573444): serine/threonine-protein kinase ULK1 [K21357; EC 2.7.11.1]
igf1ra (113573593): insulin-like growth factor 1 receptor [K05087; EC 2.7.10.1]
wnt2 (113573613): protein Wnt-2 [K00182]
rictorb (113573710): rapamycin-insensitive companion of mTOR [K08267]
tsc1b (113573747): LOW QUALITY PROTEIN: hamartin [K07206]
castor2 (113573778): cytosolic arginine sensor for mTORC1 subunit 2 [K23081]
pdpk1a (113573804): 3-phosphoinositide-dependent protein kinase 1-like isoform X1 [K06276; EC 2.7.11.1]
rps6ka3b (113573862): ribosomal protein S6 kinase alpha-3-like isoform X1 [K04373; EC 2.7.11.1]
wnt6a (113574053): protein Wnt-6-like [K00445]
rraga (113574170): Ras-related GTP-binding protein A/B [K16185]
rps6kal (113574176): ribosomal protein S6 kinase alpha-6 isoform X1 [K04373; EC 2.7.11.1]
skp2 (113574196): S-phase kinase-associated protein 2 [K03875]
rhebl1 (113574246): GTP-binding protein Rheb-like [K07208]
wnt4b (113574764): protein Wnt-4-like [K00408]
mlst8 (113574859): target of rapamycin complex subunit LST8 isoform X1 [K08266]
depdc5 (113575131): LOW QUALITY PROTEIN: GATOR complex protein DEPDC5 [K20404]
grb2b (113575233): growth factor receptor-bound protein 2 [K04364]
tnfrsf1a (113575300): tumor necrosis factor receptor superfamily member 1A [K03158]
prkcab (113575317): protein kinase C alpha type-like isoform X1 [K02677; EC 2.7.11.13]
rhoab (113575836): rho-related GTP-binding protein RhoA-B [K04513]
fzd6 (113576052): frizzled-6 [K02376]
atp6v1ab (113576113): V-type proton ATPase catalytic subunit A isoform X1 [K02145; EC 7.1.2.2]
atp6v1b2b (113576338): V-type H+-transporting ATPase subunit B [K02147]
slc38a9 (113576778): sodium-coupled neutral amino acid transporter 9 [K14995]
clip1a (113576913): CAP-Gly domain-containing linker protein 1 isoform X1 [K10421]
dvl3b (113576957): LOW QUALITY PROTEIN: segment polarity protein dishevelled homolog DVL-3 [K02353]
nras (113577375): GTPase NRas [K07828]
fzd9b (113577450): frizzled-9 [K02842]
cab39l (113577484): calcium binding protein 39 [K08272]
sos2 (113577720): son of sevenless [K03099]
castor1 (113577754): cytosolic arginine sensor for mTORC1 subunit 1 [K23080]
tsc1a (113577927): tuberous sclerosis 1 [K07206]
sos1 (113578009): son of sevenless homolog 1 [K03099]
fnip1 (113578025): folliculin-interacting protein 1 isoform X1 [K20400]
akt3a (113578378): RAC-gamma serine/threonine-protein kinase isoform X1 [K04456; EC 2.7.11.1]
pdpk1b (113578461): 3-phosphoinositide-dependent protein kinase 1-like isoform X1 [K06276; EC 2.7.11.1]
fzd7a (113578539): frizzled-7-A-like [K02432]
gsk3ba (113578561): glycogen synthase kinase-3 beta isoform X1 [K03083; EC 2.7.11.26]
fzd3b (113578590): frizzled-3-like isoform X1 [K02329]
lamtor1 (113578731): ragulator complex protein LAMTOR1 [K20397]
rptor (113578854): regulatory-associated protein of mTOR [K07204]
wnt5a (113578891): protein Wnt-5a-like [K00444]
dvl1b (113578914): segment polarity protein dishevelled [K02353]
cab39l1 (113579241): calcium binding protein 39 [K08272]
telo2 (113579384): telomere length regulation protein TEL2 homolog [K11137]
ptenb (113579468): phosphatidylinositol 3,4,5-trisphosphate 3-phosphatase and dual-specificity protein phosphatase PTEN [K01110; EC 3.1.3.16, 3.1.3.48, 3.1.3.67]
akt3b (113579639): RAC-gamma serine/threonine-protein kinase-like [K04456; EC 2.7.11.1]
hrasb (113579694): GTPase HRas [K02833]
prr5a (113579769): proline-rich protein 5-like [K20411]
113579831: 4F2 cell-surface antigen heavy chain-like [K06519]
lpin1a (113579854): phosphatidate phosphatase LPIN1 isoform X1 [K15728; EC 3.1.3.4]
atp6v1f (113579976): V-type proton ATPase subunit F [K02151]
lamtor4 (113579987): ragulator complex protein LAMTOR4 [K20399]
lamtor2 (113580007): ragulator complex protein LAMTOR2 [K20398]
atp6v1c1a (113580040): LOW QUALITY PROTEIN: V-type proton ATPase subunit C 1 [K02148]
lpin2 (113580120): phosphatidate phosphatase LPIN2 [K15728; EC 3.1.3.4]
fzd2 (113580237): frizzled-2 [K02235]
raf1b (113580611): RAF proto-oncogene serine/threonine-protein kinase-like [K04366; EC 2.7.11.1]
atp6v1d (113580828): V-type proton ATPase subunit D [K02149]
prkcba (113580901): protein kinase C beta type isoform X1 [K19662; EC 2.7.11.13]
113580945: DNA-damage-inducible transcript 4 [K08270]
wnt8b (113580952): protein Wnt-8b [K00714]
fzd3a (113581029): frizzled-3-like isoform X1 [K02329]
dvl1a (113581283): segment polarity protein dishevelled [K02353]
pik3cd (113581289): phosphatidylinositol 4,5-bisphosphate 3-kinase catalytic subunit delta isoform [K00922; EC 2.7.1.153]
hrasa (113581312): GTPase HRas [K02833]
chuk (113582078): inhibitor of nuclear factor kappa-B kinase subunit alpha isoform X1 [K04467; EC 2.7.11.10]
eif4ba (113582250): translation initiation factor 4B [K03258]
tti1 (113582357): TELO2-interacting protein 1 homolog [K20403]
prr5l (113582566): proline-rich protein 5-like isoform X1 [K20411]
wnt16 (113582698): protein Wnt-16 [K01558]
113582797: transforming protein RhoA-like [K04513]
stk11 (113582890): serine/threonine-protein kinase STK11 [K07298; EC 2.7.11.1]
si:ch211-195b13.1 (113582925): serine/threonine-protein kinase Sgk1-like [K13302; EC 2.7.11.1]
rhoca (113583072): rho-related GTP-binding protein RhoA-D-like [K04513]
wnt2ba (113583078): protein Wnt-2b-A-like [K00182]
wnt7bb (113583647): protein Wnt-7b [K00572]
sec13 (113583732): protein SEC13 homolog [K14004]
clip1b (113583741): CAP-Gly domain-containing linker protein 1-like isoform X1 [K10421]
fzd7b (113584091): frizzled-7 isoform X1 [K02432]
insra (113584152): insulin receptor-like [K04527; EC 2.7.10.1]
wnt3 (113584183): proto-oncogene Wnt-3 [K00312]
mtor (113584326): serine/threonine-protein kinase mTOR [K07203; EC 2.7.11.1]
rps6kb1b (113584368): ribosomal protein S6 kinase beta-1 [K04688; EC 2.7.11.1]
wnt1 (113584444): proto-oncogene Wnt-1 [K03209]
wnt10b (113584450): protein Wnt-10b [K01357]
igf1 (113584584): insulin-like growth factor I [K05459]
wnt5b (113584605): protein Wnt-5b isoform X1 [K00444]
map2k2b (113584672): dual specificity mitogen-activated protein kinase kinase 2-like [K04369; EC 2.7.12.2]
grb2a (113584789): growth factor receptor-bound protein 2-like [K04364]
fzd10 (113584870): frizzled-10 [K02842]
ulk1a (113584871): serine/threonine-protein kinase ULK1-like isoform X1 [K21357; EC 2.7.11.1]
ikbkb (113584916): inhibitor of nuclear factor kappa-B kinase subunit beta [K07209; EC 2.7.11.10]
pik3cb (113584997): phosphatidylinositol 4,5-bisphosphate 3-kinase catalytic subunit beta isoform isoform X1 [K00922; EC 2.7.1.153]
seh1l (113585427): nucleoporin SEH1 [K14299]
rps6ka2 (113585479): ribosomal protein S6 kinase alpha-2 isoform X1 [K04373; EC 2.7.11.1]
113585493: proline-rich protein 5-like isoform X1 [K20411]
mapk1 (113585589): mitogen-activated protein kinase 1 isoform X1 [K04371; EC 2.7.11.24]
eif4e1c (113585797): translation initiation factor 4E [K03259]
lamtor3 (113585844): ragulator complex protein LAMTOR3 [K04370]
rps6 (113585876): 40S ribosomal protein S6 [K02991]
slc3a2b (113586009): 4F2 cell-surface antigen heavy chain-like [K06519]
lrp6 (113586256): low-density lipoprotein receptor-related protein 6 [K03068]
atp6v1e1b (113586258): V-type H+-transporting ATPase subunit E [K02150]
wnt7aa (113586314): LOW QUALITY PROTEIN: protein Wnt-7a-like [K00572]
tnfb (113586401): tumor necrosis factor-like [K03156]
atp6v1b2a (113586456): V-type H+-transporting ATPase subunit B [K02147]
fnip2 (113586466): folliculin-interacting protein 2 [K20401]
igf1rb (113586501): insulin-like growth factor 1 receptor [K05087; EC 2.7.10.1]
grb10b (113586566): growth factor receptor-bound protein 10 isoform X1 [K20064]
wdr24 (113586584): GATOR complex protein WDR24 isoform X1 [K20408]
wnt4 (113586658): protein Wnt-4 [K00408]
rhoac (113587089): rho-related GTP-binding protein RhoA-C isoform X1 [K04513]
akt1s1 (113587138): proline-rich AKT1 substrate 1 [K16184]
wnt3a (113587155): protein Wnt-3a [K00312]
113587179: protein Wnt-8c-like [K00714]
113587180: protein Wnt-8a-like [K00714]
rhoaa (113587285): rho-related GTP-binding protein RhoA-A-like [K04513]
eif4e1b (113587405): translation initiation factor 4E [K03259]
pik3r1 (113588232): phosphatidylinositol 3-kinase regulatory subunit alpha isoform X1 [K02649]
sesn2 (113588361): sestrin 2 [K20394]
kras (113588524): GTPase KRas isoform X1 [K07827]
fzd4 (113588550): frizzled-4 [K02354]
map2k1 (113588584): dual specificity mitogen-activated protein kinase kinase 1 [K04368; EC 2.7.12.2]
113588773: protein kinase C beta type-like [K19662; EC 2.7.11.13]
map2k2a (113588939): dual specificity mitogen-activated protein kinase kinase 2 [K04369; EC 2.7.12.2]
irs1 (113588983): insulin receptor substrate 1 [K16172]
grb10a (113589114): growth factor receptor-bound protein 10-like isoform X1 [K20064]
atp6v1e1a (113589250): V-type H+-transporting ATPase subunit E [K02150]
atp6v1h (113589420): V-type proton ATPase subunit H isoform X1 [K02144]
eif4eb (113589674): translation initiation factor 4E [K03259]
prkaa2 (113589709): 5'-AMP-activated protein kinase catalytic subunit alpha-2 [K07198; EC 2.7.11.31]
fzd8a (113589849): frizzled-8 [K02375]
zgc:55558 (113589852): GTPase HRas-like [K07827]
wnt9b (113589912): protein Wnt-9b-like [K01064]
slc7a5 (113590208): LOW QUALITY PROTEIN: large neutral amino acids transporter small subunit 1 [K13780]
mapkap1 (113590370): target of rapamycin complex 2 subunit MAPKAP1 isoform X1 [K20410]
ptena (113590406): phosphatidylinositol 3,4,5-trisphosphate 3-phosphatase and dual-specificity protein phosphatase PTEN-like isoform X1 [K01110; EC 3.1.3.16, 3.1.3.48, 3.1.3.67]
rragd (113590643): Ras-related GTP-binding protein C/D [K16186]
nprl3 (113590706): GATOR complex protein NPRL3 isoform X1 [K20406]
prkcbb (113590761): protein kinase C beta type-like isoform X1 [K19662; EC 2.7.11.13]
wnt9a (113590801): protein Wnt-9a [K01064]
rragcb (113590870): Ras-related GTP-binding protein C/D [K16186]
wnt11 (113590921): protein Wnt-11-like [K01384]
si:ch73-335l21.1 (113591002): insulin receptor substrate 1 [K16172]
rps6ka1 (113591136): ribosomal protein S6 kinase 2 alpha-like [K04373; EC 2.7.11.1]
wnt6b (113591172): protein Wnt-6 [K00445]
wnt10a (113591173): protein Wnt-10a [K01357]
tsc2 (113591344): LOW QUALITY PROTEIN: tuberin [K07207]
ins (113591428): insulin [K04526]
cab39 (113591507): calcium-binding protein 39 [K08272]
sgk1 (113591530): serine/threonine-protein kinase Sgk1 isoform X1 [K13302; EC 2.7.11.1]
eif4e2 (113591597): translation initiation factor 4E [K03259]
mapk3 (113592047): mitogen-activated protein kinase 1-like isoform X1 [K04371; EC 2.7.11.24]
wnt11f2 (113592140): protein Wnt-11-like [K01384]
eif4e2rs1 (113592188): translation initiation factor 4E [K03259]

Compounds on the reference map, across all species
AMP; L-Arginine; L-Leucine; Phosphatidylinositol-3,4,5-trisphosphate

The pathway described above: mTOR signaling pathway - Electrophorus electricus (electric eel)
KEGG pathway eee04150
Class: Environmental Information Processing > Signal transduction

The mammalian (mechanistic) target of rapamycin (mTOR) is a highly conserved serine/threonine protein kinase, which exists in two complexes termed mTOR complex 1 (mTORC1) and 2 (mTORC2). mTORC1 contains mTOR, Raptor, PRAS40, Deptor, mLST8, Tel2 and Tti1. mTORC1 is activated by the presence of growth factors, amino acids, energy status, stress and oxygen levels to regulate several biological processes, including lipid metabolism, autophagy, protein synthesis and ribosome biogenesis. On the other hand, mTORC2, which consists of mTOR, mSin1, Rictor, Protor, Deptor, mLST8, Tel2 and Tti1, responds to growth factors and controls cytoskeletal organization, metabolism and survival.

Related pathways
Glycerolipid metabolism; MAPK signaling pathway; Autophagy - animal; Regulation of actin cytoskeleton; Insulin signaling pathway
